# Stk24
Organism: Rattus norvegicus (translated from human by orthology)
Identifier: B0LT89
Protein name: Serine/threonine-protein kinase 24

Regulation collected from pathway and interaction resources:
1. Stk24 (Serine/threonine-protein kinase 24) activates Stk24 [HINT, PhosphoSite, SIGNOR, dbPTM, iPTMnet; PMID 17657516, 18082144, 20124694, 27135311, 34086472, 17046825, 19604147, 19690332]
2. A6J4J4 acts on Stk24 [SPIKE; PMID 17525332]
3. Casp3 (Caspase-3) acts on Stk24 [HPRD, HPRD-phos; PMID 12107159]
4. Prkaca activates Stk24 [CA1, Cui2007, HPRD, Kinexus, PhosphoSite, SIGNOR, Wang, iPTMnet, phosphoELM; PMID 10644707]
5. Stk3 acts on Stk24 [Kinexus; PMID 17046825]
6. Stk38l acts on Stk24 [HPRD, PhosphoPoint; PMID 16314523]
7. Signalling regulators without a cited paper, each acts on Stk24: Prkx [HPRD, PhosphoSite, phosphoELM]
8. A0A0G2JSI8 regulates transcription of Stk24 [HTRIdb; PMID 20610535]
9. Foxp3 regulates transcription of Stk24 [HTRIdb; PMID 20554955]
10. Phosphorylation at Ser79 by Cdk5 [PhosphoSite]
11. Phosphorylation at Thr178 by Stk24 [HPRD, PhosphoSite, RLIMS-P, SIGNOR; PMID 17046825, 21985334, 22229648]; Stk3 [KEA; PMID 17046825]
12. Binding partners, no direction known: A6K3Q5 [HINT, IntAct; PMID 18782753, 32707033]; Cab39 [HINT, HuRI; PMID 24746913]; F1M6V8 [HINT, IntAct, SPIKE; PMID 17353931, 18782753, 32707033, 35271311]; Mob4 [HINT, IntAct, SPIKE; PMID 17353931, 18782753, 32707033, 17145710]; Ppp2cb [HINT, IntAct, SPIKE; PMID 17353931, 26496610, 32707033, 17145710]; Ppp2r1a [HINT, IntAct, SPIKE; PMID 17353931, 18782753, 32707033, 17145710]; Stk25 [HINT, IntAct, SPIKE; PMID 17353931, 18782753, 32707033, 33961781, 35271311, 17145710]; Strip1 [HINT, IntAct, SPIKE; PMID 18782753, 25531779, 32707033, 35271311, 17353931]; Strn [HINT, IntAct, SPIKE; PMID 17353931, 18782753, 26496610, 32707033, 33961781, 35271311, 17145710]; Strn3 [HINT, IntAct, SPIKE; PMID 17353931, 18782753, 24366813, 26496610, 32707033, 33961781, 35271311, 17145710]